Glycerophospholipid metabolism in Acidocella aminolytica 101 = DSM 11237

Class: Membrane lipid metabolism. Proteins placed by automatic annotation (unreviewed entries).

Member: glycerol-3-phosphate dehydrogenase [NAD(P)(+)] (EC 1.1.1.94); glycerol-3-phosphate dehydrogenase (NAD(+)) (EC 1.1.1.8). Genes: gpsA (Aam_092_017, A0A0D6PJ27)
  sn-glycerol 3-phosphate + NAD(+) = dihydroxyacetone phosphate + NADH + H(+) [RHEA:11092]
  sn-glycerol 3-phosphate + NADP(+) = dihydroxyacetone phosphate + NADPH + H(+) [RHEA:11096]
